Amino acid metabolism > biosynthesis > serine family > non-photorespiratory serine > phosphoglycerate dehydrogenase
Lupinus albus, MapMan bin assignment (PLAZA 5.0)

Identifier: 4.1.4.1.1
Parent bin: Amino acid metabolism > biosynthesis > serine family > non-photorespiratory serine

Genes assigned to this bin (5):
Lalb_Chr01g0011751 Lalb_Chr02g0145341 Lalb_Chr04g0264751 Lalb_Chr06g0165481 Lalb_Chr21g0308381
